MapMan bin: External stimuli response > pathogen > pattern-triggered immunity (PTI) network > nematode elicitor response > receptor protein kinase (NILR)
Species: Oryza brachyantha
Database: MapMan bin assignment (PLAZA 5.0)
Identifier: 26.9.1.3.1
Parent bin: External stimuli response > pathogen > pattern-triggered immunity (PTI) network > nematode elicitor response

Genes assigned to this bin (2):
- OB0088G10020
- OB07G26580
